MapMan bin: Cell cycle organisation > organellar DNA replication > RNA primer removal > mitochondrial RNA exonuclease
Species: Gossypium hirsutum
Database: MapMan bin assignment (PLAZA 5.0)
Identifier: 13.5.6.2
Parent bin: Cell cycle organisation > organellar DNA replication > RNA primer removal

Genes assigned to this bin (2):
- Gohir.A02G090900
- Gohir.D02G109600
